Organism: Pongo abelii. Proteins placed by automatic annotation (unreviewed entries).

Member: sulfate adenylyltransferase (EC 2.7.7.4); adenylyl-sulfate kinase (EC 2.7.1.25). Genes: PAPSS1 (H2PE25)
  sulfate + ATP + H(+) = adenosine 5'-phosphosulfate + diphosphate [RHEA:18133]
  adenosine 5'-phosphosulfate + ATP = 3'-phosphoadenylyl sulfate + ADP + H(+) [RHEA:24152]
Other members. Genes: PAPSS2 (H2NAX1), PAPSS1 (A0A8I5TYP5)

Pathway: sulfate assimilation (sulfur metabolism) in Pongo abelii.
